Hopanoid biosynthesis in Calycomorphotria hydatis

Class: Secondary metabolite biosynthesis. Proteins placed by automatic annotation (unreviewed entries).

Other members. Genes: shc_1 (V22_12590, A0A517T6N0), shc_2 (V22_22080, A0A517T9A6)
